LPS core biosynthesis in Methylorubrum rhodinum

Class: Bacterial outer membrane biogenesis. Proteins placed by automatic annotation (unreviewed entries).

Member: lipid IVA 3-deoxy-D-manno-octulosonic acid transferase (EC 2.4.99.12). Genes: HNR00_003779 (A0A840ZQ89)
  lipid IVA (E. coli) + CMP-3-deoxy-beta-D-manno-octulosonate = alpha-Kdo-(2->6)-lipid IVA (E. coli) + CMP + H(+) [RHEA:28066]
